5-phospho-alpha-D-ribose 1-diphosphate biosynthesis in Cryobacterium frigoriphilum

Class: Metabolic intermediate biosynthesis. Proteins placed by automatic annotation (unreviewed entries).

Sub-pathway: 5-phospho-alpha-D-ribose 1-diphosphate from D-ribose 5-phosphate (route I)
Step 1 of 1: ribose-phosphate diphosphokinase (EC 2.7.6.1). Genes: prs (E3T55_05435, A0A4R9A743)
  D-ribose 5-phosphate + ATP = 5-phospho-alpha-D-ribose 1-diphosphate + AMP + H(+) [RHEA:15609]

Sub-pathway: 5-phospho-alpha-D-ribose 1-diphosphate from D-ribose 5-phosphate (route II)
Step 3 of 3: ribose 1,5-bisphosphate phosphokinase (EC 2.7.4.23). Genes: phnN (E3T55_17740, A0A4R8ZUG0)
  alpha-D-ribose 1,5-bisphosphate + ATP = 5-phospho-alpha-D-ribose 1-diphosphate + ADP [RHEA:20109]
